TRNA-queuosine biosynthesis in Monoglobus pectinilyticus

Class: tRNA modification. Proteins placed by automatic annotation (unreviewed entries).

Member: preQ1 synthase (EC 1.7.1.13). Genes: queF (B9O19_02038, A0A2K9P4N2)
  7-aminomethyl-7-carbaguanine + 2 NADP(+) = 7-cyano-7-carbaguanine + 2 NADPH + 3 H(+) [RHEA:13409]
Member: tRNA-guanosine(34) preQ1 transglycosylase (EC 2.4.2.29). Genes: tgt (B9O19_00772, A0A2K9P123)
  7-aminomethyl-7-carbaguanine + guanosine(34) in tRNA = 7-aminomethyl-7-carbaguanosine(34) in tRNA + guanine [RHEA:24104]
Member: S-adenosylmethionine:tRNA ribosyltransferase-isomerase (EC 2.4.99.17). Genes: queA (B9O19_00773, A0A2K9P110)
  7-aminomethyl-7-carbaguanosine(34) in tRNA + S-adenosyl-L-methionine = epoxyqueuosine(34) in tRNA + adenine + L-methionine + 2 H(+) [RHEA:32155]
Member: epoxyqueuosine reductase (EC 1.17.99.6). Genes: queH (B9O19_01075, A0A2K9P1U9)
  epoxyqueuosine(34) in tRNA + AH2 = queuosine(34) in tRNA + A + H2O [RHEA:32159]
